# Arginine and proline metabolism - Phytophthora infestans
KEGG pathway pif00330
Organism: Phytophthora infestans (Eukaryotes > Protists > Stramenopiles > Oomycetes)
Genes are placed on KEGG's reference pathway by orthology. The organism may not use every step.
Class: Metabolism > Amino acid metabolism

## Proline metabolism (module M00972, complete in this genome)
Step 1: L-Ornithine <=> L-Glutamate 5-semialdehyde. L-Ornithine + 2-Oxoglutarate <=> L-Glutamate 5-semialdehyde + L-Glutamate (R00667, EC 2.6.1.13). Catalysed by ornithine--oxo-acid transaminase: PITG_09271.
Step 2: L-Glutamate 5-semialdehyde <=> (S)-1-Pyrroline-5-carboxylate. L-Glutamate 5-semialdehyde <=> (S)-1-Pyrroline-5-carboxylate + H2O (R03314). Non-enzymatic.
Step 3: (S)-1-Pyrroline-5-carboxylate <=> L-Proline. L-Proline + NAD+ <=> (S)-1-Pyrroline-5-carboxylate + NADH + H+ (R01248, EC 1.5.1.2). Catalysed by pyrroline-5-carboxylate reductase: PITG_03900, PITG_10595. Alternatively: L-Proline + NADP+ <=> (S)-1-Pyrroline-5-carboxylate + NADPH + H+ (R01251, EC 1.5.1.2). Catalysed by pyrroline-5-carboxylate reductase: PITG_03900, PITG_10595.
Step 4: L-Proline => (S)-1-Pyrroline-5-carboxylate. L-Proline + Quinone <=> (S)-1-Pyrroline-5-carboxylate + Hydroquinone (R01253, EC 1.5.5.2). Catalysed by proline dehydrogenase: PITG_01761.

## Creatine pathway (module M00047, complete in this genome)
Step 1: L-Arginine <=> Guanidinoacetate. L-Arginine + Glycine <=> L-Ornithine + Guanidinoacetate (R00565, EC 2.1.4.1). Catalysed by glycine amidinotransferase: PITG_05117.
Step 2: Guanidinoacetate => Creatine. S-Adenosyl-L-methionine + Guanidinoacetate <=> S-Adenosyl-L-homocysteine + Creatine (R01883, EC 2.1.1.2). Catalysed by guanidinoacetate N-methyltransferase: PITG_10477.
Step 3: Creatine => Phosphocreatine. ATP + Creatine <=> ADP + Phosphocreatine (R01881, EC 2.7.3.2). Catalysed by creatine kinase: PITG_11046.
Step 4: Phosphocreatine => Creatinine. Phosphocreatine <=> Creatinine + Orthophosphate (R07420). Non-enzymatic.

## Proline biosynthesis, glutamate => proline (module M00015, complete in this genome)
Step 1: L-Glutamate => L-Glutamyl 5-phosphate. ATP + L-Glutamate <=> ADP + L-Glutamyl 5-phosphate (R00239, EC 2.7.2.11). Catalysed by delta-1-pyrroline-5-carboxylate synthetase: PITG_12161.
Step 2: L-Glutamyl 5-phosphate => L-Glutamate 5-semialdehyde. L-Glutamate 5-semialdehyde + Orthophosphate + NADP+ <=> L-Glutamyl 5-phosphate + NADPH + H+ (R03313, EC 1.2.1.41). Catalysed by delta-1-pyrroline-5-carboxylate synthetase: PITG_12161.
Step 3: L-Glutamate 5-semialdehyde <=> (S)-1-Pyrroline-5-carboxylate. L-Glutamate 5-semialdehyde <=> (S)-1-Pyrroline-5-carboxylate + H2O (R03314). Non-enzymatic.
Step 4: (S)-1-Pyrroline-5-carboxylate <=> L-Proline. Reaction R01251 (PITG_03900, PITG_10595), as in step 3 of module M00972.

## Polyamine biosynthesis, arginine => ornithine => putrescine (module M00134, complete in this genome)
Step 1: L-Arginine => L-Ornithine. L-Arginine + H2O <=> L-Ornithine + Urea (R00551, EC 3.5.3.1). Catalysed by arginase: PITG_04851, PITG_22069.
Step 2: L-Ornithine => Putrescine. L-Ornithine <=> Putrescine + CO2 (R00670, EC 4.1.1.17). Catalysed by ornithine decarboxylase: PITG_02303, PITG_02455.

## Polyamine biosynthesis, arginine => agmatine => putrescine => spermidine (module M00133, partly present)
Step 1: L-Arginine => Agmatine. Reaction R00566. No gene is listed for this step.
Step 2: Agmatine => Putrescine. Reaction R01157. No gene is listed for this step.
Step 3: New starting compound: S-Adenosyl-L-methionine => S-Adenosylmethioninamine. S-Adenosyl-L-methionine + H+ <=> S-Adenosylmethioninamine + CO2 (R00178, EC 4.1.1.50). Catalysed by S-adenosylmethionine decarboxylase: PITG_01062.
Step 4: S-Adenosylmethioninamine + Putrescine => Spermidine. S-Adenosylmethioninamine + Putrescine <=> 5'-Methylthioadenosine + Spermidine (R01920, EC 2.5.1.16). Catalysed by spermidine synthase: PITG_10866.

## Further reactions
- N4-Acetylaminobutanal => 4-Acetamidobutanoate. N4-Acetylaminobutanal + NAD+ + H2O <=> 4-Acetamidobutanoate + NADH + H+ (R05050, EC 1.2.1.3). Catalysed by aldehyde dehydrogenase (NAD+): PITG_01253, PITG_10940, PITG_11229, PITG_11605, PITG_18012; aldehyde dehydrogenase family 7 member A1: PITG_05462.
- L-Glutamate 5-semialdehyde => L-Glutamate. L-Glutamate 5-semialdehyde + NADP+ + H2O <=> L-Glutamate + NADPH + H+ (R13148, EC 1.2.1.88). Catalysed by 1-pyrroline-5-carboxylate dehydrogenase: PITG_00034.
- 4-Aminobutanoate => 4-Guanidinobutanoate. L-Arginine + 4-Aminobutanoate <=> L-Ornithine + 4-Guanidinobutanoate (R01989, EC 2.1.4.1). Catalysed by glycine amidinotransferase: PITG_05117.
- 4-Aminobutyraldehyde => 4-Aminobutanoate. 4-Aminobutyraldehyde + NADP+ + H2O <=> 4-Aminobutanoate + NADPH + H+ (R01986, EC 1.2.1.3). Catalysed by aldehyde dehydrogenase (NAD+): PITG_01253, PITG_10940, PITG_11229, PITG_11605, PITG_18012; aldehyde dehydrogenase family 7 member A1: PITG_05462.
- 4-Aminobutyraldehyde => 4-Aminobutanoate. 4-Aminobutyraldehyde + NAD+ + H2O <=> 4-Aminobutanoate + NADH + H+ (R02549, EC 1.2.1.3). Catalysed by aldehyde dehydrogenase (NAD+): PITG_01253, PITG_10940, PITG_11229, PITG_11605, PITG_18012; aldehyde dehydrogenase family 7 member A1: PITG_05462.
- Spermine => Spermidine. Spermine + Oxygen + H2O <=> Spermidine + 3-Aminopropanal + Hydrogen peroxide (R09076, EC 1.5.3.17). Catalysed by polyamine oxidase: PITG_04877.
- Spermidine => Putrescine. Spermidine + Oxygen + H2O <=> Putrescine + 3-Aminopropanal + Hydrogen peroxide (R09077, EC 1.5.3.17). Catalysed by polyamine oxidase: PITG_04877.
- Creatinine => N-Methylhydantoin. Creatinine + H2O <=> N-Methylhydantoin + Ammonia (R02922, EC 3.5.4.21). Catalysed by cytosine/creatinine deaminase: PITG_15494.
- L-Glutamate 5-semialdehyde => L-Glutamate. L-Glutamate 5-semialdehyde + NAD+ + H2O <=> L-Glutamate + NADH + H+ (R00245, EC 1.2.1.88). Catalysed by 1-pyrroline-5-carboxylate dehydrogenase: PITG_00034.
- (S)-1-Pyrroline-5-carboxylate => L-Glutamate. (S)-1-Pyrroline-5-carboxylate + NAD+ + 2 H2O <=> L-Glutamate + NADH + H+ (R00707, EC 1.2.1.88). Catalysed by 1-pyrroline-5-carboxylate dehydrogenase: PITG_00034.
- L-Proline => Hydroxyproline. L-Proline + 2-Oxoglutarate + Oxygen <=> Hydroxyproline + Succinate + CO2 (R01252, EC 1.14.11.2). Catalysed by prolyl 4-hydroxylase: PITG_04973, PITG_19004.
- L-1-Pyrroline-3-hydroxy-5-carboxylate => Hydroxyproline. Hydroxyproline + NAD+ <=> L-1-Pyrroline-3-hydroxy-5-carboxylate + NADH + H+ (R03291, EC 1.5.1.2). Catalysed by pyrroline-5-carboxylate reductase: PITG_03900, PITG_10595.
- L-1-Pyrroline-3-hydroxy-5-carboxylate => Hydroxyproline. Hydroxyproline + NADP+ <=> L-1-Pyrroline-3-hydroxy-5-carboxylate + NADPH + H+ (R03293, EC 1.5.1.2). Catalysed by pyrroline-5-carboxylate reductase: PITG_03900, PITG_10595.
- L-4-Hydroxyglutamate semialdehyde => L-erythro-4-Hydroxyglutamate. L-erythro-4-Hydroxyglutamate + NADH + H+ <=> L-4-Hydroxyglutamate semialdehyde + NAD+ + H2O (R05051, EC 1.2.1.88). Catalysed by 1-pyrroline-5-carboxylate dehydrogenase: PITG_00034.
- L-erythro-4-Hydroxyglutamate => (4R)-4-Hydroxy-2-oxoglutarate. L-erythro-4-Hydroxyglutamate + 2-Oxoglutarate <=> (4R)-4-Hydroxy-2-oxoglutarate + L-Glutamate (R05052, EC 2.6.1.1). Catalysed by aspartate aminotransferase, mitochondrial: PITG_02256.
- L-1-Pyrroline-3-hydroxy-5-carboxylate => L-erythro-4-Hydroxyglutamate. L-1-Pyrroline-3-hydroxy-5-carboxylate + NAD+ + 2 H2O <=> L-erythro-4-Hydroxyglutamate + NADH + H+ (R04444, EC 1.2.1.88). Catalysed by 1-pyrroline-5-carboxylate dehydrogenase: PITG_00034.
- L-1-Pyrroline-3-hydroxy-5-carboxylate => L-erythro-4-Hydroxyglutamate. L-1-Pyrroline-3-hydroxy-5-carboxylate + NADP+ + 2 H2O <=> L-erythro-4-Hydroxyglutamate + NADPH + H+ (R04445, EC 1.2.1.88). Catalysed by 1-pyrroline-5-carboxylate dehydrogenase: PITG_00034.
- D-Proline => 1-Pyrroline-2-carboxylate. D-Proline + Oxygen <=> 1-Pyrroline-2-carboxylate + Hydrogen peroxide (R02894, EC 1.4.3.3). Catalysed by D-amino-acid oxidase: PITG_08110, PITG_08125.
- Peptide => L-Proline. Peptide + H2O <=> L-Proline + Peptide (R00135, EC 3.4.11.5). Catalysed by proline iminopeptidase: PITG_06896.

## Compounds on the reference map, across all species
Peptide; S-Adenosyl-L-methionine; Pyruvate; L-Glutamate; Glyoxylate; L-Arginine; L-Ornithine; Urea; Putrescine; L-Proline; Agmatine; Sarcosine; p-Coumaroyl-CoA; Creatine; Spermidine; 4-Aminobutanoate; Feruloyl-CoA; 5-Aminopentanoate; N-Carbamoylputrescine; L-Aspartate 4-semialdehyde; Nitric oxide; 4-Aminobutyraldehyde; Guanidinoacetate; Spermine; D-Proline; Creatinine; Homocarnosine; 1,3-Diaminopropane; 4-Guanidinobutanoate; N-Carbamoylsarcosine; 5-Amino-2-oxopentanoic acid; S-Adenosylmethioninamine; Hydroxyproline; L-Glutamate 5-semialdehyde; N-Acetyl-L-glutamate 5-semialdehyde; Nopaline; Phosphocreatine; N-Methylhydantoin; 4-Guanidinobutanal; N-Acetylputrescine; 4-Acetamidobutanoate; 4-Guanidinobutanamide; Phosphoguanidinoacetate; L-Glutamyl 5-phosphate; N2-Succinyl-L-arginine; Norspermidine; N2-Succinyl-L-ornithine; 1-Pyrroline-2-carboxylate; 5-Guanidino-2-oxopentanoate; (S)-1-Pyrroline-5-carboxylate; Octopine; L-1-Pyrroline-3-hydroxy-5-carboxylate; trans-3-Hydroxy-L-proline; N-Succinyl-L-glutamate; N-Succinyl-L-glutamate 5-semialdehyde; N(omega)-Hydroxyarginine; N4-Acetylaminobutanal; L-4-Hydroxyglutamate semialdehyde; L-Arginine phosphate; (4R)-4-Hydroxy-2-oxoglutarate; L-erythro-4-Hydroxyglutamate; Feruloylputrescine; gamma-L-Glutamylputrescine; gamma-Glutamyl-gamma-aminobutyraldehyde; 4-(L-gamma-Glutamylamino)butanoate; Carboxyspermidine; Carboxynorspermidine; p-Coumaroylputrescine; cis-3-Hydroxy-L-proline; N1-(3-Aminopropyl)agmatine; N1-[(S)-3-amino-3-carboxypropyl]agmatine

## Modules complete in this genome
- Polyamine biosynthesis, arginine => ornithine => putrescine (M00134)
- Creatine pathway (M00047)
- Proline biosynthesis, glutamate => proline (M00015)
- Proline degradation, proline => glutamate (M00970)
- Proline metabolism (M00972)

## Related pathways
- Citrate cycle (TCA cycle); Arginine biosynthesis; Alanine, aspartate and glutamate metabolism; Glycine, serine and threonine metabolism; Cysteine and methionine metabolism; Lysine degradation; beta-Alanine metabolism; D-Amino acid metabolism; Glutathione metabolism; Glyoxylate and dicarboxylate metabolism; Butanoate metabolism; Pantothenate and CoA biosynthesis
